Organism: Lupinus albus
Source: MapMan bin assignment (PLAZA 5.0)

Genes assigned to this bin (2):
- Lalb_Chr03g0033451
- Lalb_Chr19g0131471

MapMan bin: Vesicle trafficking > endocytic trafficking > ESCRT-mediated sorting > ESCRT-III complex > associated component FREE1
Identifier: 22.4.1.3.7
Parent bin: Vesicle trafficking > endocytic trafficking > ESCRT-mediated sorting > ESCRT-III complex
